flavonol biosynthesis

Organism: Amaranthus hypochondriacus
Source: AhypochondriacusCyc enzyme list, placed on PMN pathways by enzyme name (computationally predicted pathway/genome database)

Reaction steps:
1. (+)-dihydrokaempferol + NADPH + dioxygen => (+)-taxifolin + NADP+ + H2O (EC 1.14.13.21; RXN-525)
   enzyme: flavonoid 3'-monooxygenase, encoded by AH004552, AH013379, AH013380, AH005175, AH017516, AH009514, AH009512, AH002898
2. (+)-taxifolin + dioxygen + NADPH + H+ => (+)-dihydromyricetin + NADP+ + H2O (EC 1.14.13; RXN-13718)
   no enzyme is linked to this step in the database
3. (+)-dihydrokaempferol + 2 dioxygen + 2 NADPH + H+ => (+)-dihydromyricetin + 2 NADP+ + 2 H2O (EC 1.14.13.88; RXN-7782)
   no enzyme is linked to this step in the database
4. (+)-dihydromyricetin + 2-oxoglutarate + dioxygen => myricetin + succinate + CO2 + H2O (EC 1.14.20.6; RXN-8450)
   no enzyme is linked to this step in the database
   follows step 2
5. (+)-dihydrokaempferol + 2-oxoglutarate + dioxygen => kaempferol + succinate + CO2 + H2O + H+ (EC 1.14.11.23; RXN1F-93)
   enzyme: Flavonol synthase, encoded by AH013829, AH002157, AH018306, AH018676, AH021797, AH015303, AH016382, AH005874, AH011324, AH011531, AH008984, AH003464
6. kaempferol + NADPH + H+ + dioxygen => quercetin + NADP+ + H2O (EC 1.14.13.21; RXN-12510)
   no enzyme is linked to this step in the database
7. (+)-taxifolin + 2-oxoglutarate + dioxygen => quercetin + succinate + CO2 + H2O (EC 1.14.20.6; RXN-527)
   enzyme: Flavonol synthase, encoded by AH013829, AH002157, AH018306, AH018676, AH021797, AH015303, AH016382, AH005874, AH011324, AH011531, AH008984, AH003464
   follows step 1

Genes (20): AH004552, AH013379, AH013380, AH005175, AH017516, AH009514, AH009512, AH002898, AH013829, AH002157, AH018306, AH018676, AH021797, AH015303, AH016382, AH005874, AH011324, AH011531, AH008984, AH003464

Identifier: PWY-3101
Pathway class: Flavonol Biosynthesis
Linked pathways: (+)-dihydrokaempferol -> syringetin biosynthesis -> flavonoid biosynthesis
Evidence in the reference record: experimental
References: PMID 20357139

Summary (from the reference record of this pathway):
3 major flavonoids have been described from leaves of greenhouse grown Arabidopsis (ecotype Ws): (1) kaempferol-3-O-gentiobioside-7-rhamnoside, (2) kampferol 3-O-β-D-glucopyranoside-7-O-α-L-rhamnopyranoside and (3) kaempferol 3-O-α-L-rhamnopyranoside-7-O-α-L-rhmnopyranoside. The exact sequence of reactions is not known; here, one of the possibilities is given [PMID 10514319]. In seeds, quercetin is the primary flavonol and kaempferol is the main flavonol in whole flowers, discussed in [PMID 9112784].
